# Viral life cycle - HIV-1 - Rhodoferax mekongensis
KEGG pathway rmk03250
Organism: Rhodoferax mekongensis (Prokaryotes > Bacteria > Betaproteobacteria > Rhodoferax)
Derived from the reference map by orthology, which does not show that the pathway is active here.
Class: Genetic Information Processing > Information processing in viruses

## Genes
RAN89_10895: peptidylprolyl isomerase [K03767; EC 5.2.1.8]
